Organism: Aspergillus avenaceus. Proteins placed by automatic annotation (unreviewed entries).

Sub-pathway: phosphatidylethanolamine from CDP-diacylglycerol
Step 1 of 2: CDP-diacylglycerol--serine O-phosphatidyltransferase (EC 2.7.8.8). Genes: BDV25DRAFT_160894 (A0A5N6TLH6)
  a CDP-1,2-diacyl-sn-glycerol + L-serine = a 1,2-diacyl-sn-glycero-3-phospho-L-serine + CMP + H(+) [RHEA:16913]
Step 2 of 2: phosphatidylserine decarboxylase (EC 4.1.1.65). Genes: PSD1 (BDV25DRAFT_156354, A0A5N6TT12), PSD2 (BDV25DRAFT_154748, A0A5N6TVD2)
  a 1,2-diacyl-sn-glycero-3-phospho-L-serine + H(+) = a 1,2-diacyl-sn-glycero-3-phosphoethanolamine + CO2 [RHEA:20828]

Not placed at a step:
Other members. Genes: BDV25DRAFT_66872 (A0A5N6TGT8)

Pathway: phosphatidylethanolamine biosynthesis (phospholipid metabolism) in Aspergillus avenaceus.
